Organism: Micromonospora craniellae. Proteins placed by automatic annotation (unreviewed entries).

Member: 3-hydroxyacyl-CoA dehydrogenase (EC 1.1.1.35). Genes: D0Q02_03825 (A0A372G3S0)
  a (3S)-3-hydroxyacyl-CoA + NAD(+) = a 3-oxoacyl-CoA + NADH + H(+) [RHEA:22432]

Pathway: fatty acid beta-oxidation (lipid metabolism) in Micromonospora craniellae.
